L-threonine degradation I

Organism: Bifidobacterium breve 689b
Source: Bifidobacterium_breve_689b_PGDB PathoLogic 1.0 (computationally predicted pathway/genome database)

Reaction steps:
1. L-threonine => (2Z)-2-aminobut-2-enoate + H2O + H+ (RXN-15122)
   part of the overall reaction L-threonine => 2-oxobutanoate + ammonium
   enzyme: L-threonine ammonia-lyase, encoded by tdcB (KFKCNJGC_01927)
   enzyme: L-serine dehydratase 1, encoded by sdaA (KFKCNJGC_00758)
2. (2Z)-2-aminobut-2-enoate => 2-iminobutanoate (RXN-15121; spontaneous)
   part of the overall reaction L-methionine + H2O => methanethiol + 2-oxobutanoate + ammonium
   enzyme: L-methionine gamma-lyase, encoded by mgl (KFKCNJGC_00858), mdeA (KFKCNJGC_00661)
3. 2-iminobutanoate + H2O + H+ => 2-oxobutanoate + ammonium (EC 3.5.99.10; RXN-15123; spontaneous)
   enzyme: 2-iminobutanoate/2-iminopropanoate deaminase, encoded by yabJ (KFKCNJGC_00336)
   follows step 1
4. 2-oxobutanoate + coenzyme A => propanoyl-CoA + formate (EC 2.3.1; KETOBUTFORMLY-RXN)
   enzyme: Formate acetyltransferase 1, encoded by pflB (KFKCNJGC_00835)
5. propanoyl-CoA + phosphate => propanoyl phosphate + coenzyme A (EC 2.3.1.222; PTAALT-RXN)
   no enzyme is linked to this step in the database
6. propanoyl phosphate + ADP <=> propanoate + ATP (EC 2.7.2.7, 2.7.2.1, 2.7.2.15, 2.7.2.14; PROPKIN-RXN)
   enzyme: Acetate kinase, encoded by ackA (KFKCNJGC_00802)

Genes (7): tdcB, sdaA, mgl, mdeA, yabJ, pflB, ackA

Identifier: PWY-5437
Pathway class: L-threonine Degradation
Evidence: computational
